Carbohydrate-active enzymes of one genome, by CAZy family (locus or protein name [GenBank protein]).
Glycoside Hydrolases (GH) in 68 proteins; GlycosylTransferases (GT) in 34 proteins; Polysaccharide Lyases (PL) in 9 proteins; Carbohydrate Esterases (CE) in 3 proteins; Carbohydrate-Binding Modules (CBM) in 20 proteins

GH2 (12): AAEX28_11375 [WZV03267.1]; AAEX28_06035 [WZV05334.1]; AAEX28_00965 [WZV04357.1]; AAEX28_03035 [WZV04755.1]; AAEX28_06300 [WZV05384.1]; AAEX28_00555 [WZV04277.1]; AAEX28_05100 (GalB) [WZV05157.1]; AAEX28_13460 (GalB) [WZV03657.1]; AAEX28_15995 [WZV04143.1]; AAEX28_01730 (GalB) [WZV04508.1]; AAEX28_14620 [WZV03879.1]; AAEX28_00030 [WZV04174.1]
GH2+CBM32 (1): AAEX28_03095 [WZV04766.1]
GH3 (5): AAEX28_10110 [WZV03031.1]; AAEX28_06050 [WZV05337.1]; AAEX28_05265 [WZV05186.1]; AAEX28_03650 [WZV04872.1]; AAEX28_03860 [WZV04914.1]
GH5 (1): AAEX28_07445 (fragment) [WZV05603.1]
GH13+GHnc (1): AAEX28_13070 [WZV03580.1]
GH16 (3): AAEX28_07645 [WZV05636.1]; AAEX28_11140 [WZV03229.1]; AAEX28_00320 [WZV04230.1]
GH18 (2): AAEX28_13850 [WZV03734.1]; AAEX28_09845 [WZV02985.1]
GH20 (5): AAEX28_10075 [WZV03024.1]; AAEX28_03925 [WZV04927.1]; AAEX28_03780 (fragment) [WZV04898.1]; AAEX28_04550 [WZV05049.1]; AAEX28_10945 [WZV03190.1]
GH20+CBMnc (1): AAEX28_03965 [WZV04935.1]
GH23 (1): AAEX28_06430 [WZV05679.1]
GH27 (2): AAEX28_08765 [WZV02779.1]; AAEX28_08770 [WZV02780.1]
GH28 (1): AAEX28_08905 [WZV02807.1]
GH31 (3): AAEX28_03905 [WZV04923.1]; AAEX28_03865 [WZV04915.1]; AAEX28_13700 [WZV03704.1]
GH35 (1): AAEX28_03755 [WZV04893.1]
GH35+CBM32 (1): AAEX28_06655 [WZV05449.1]
GH36 (3): AAEX28_14605 [WZV03876.1]; AAEX28_01300 (fragment) [WZV04423.1]; AAEX28_01305 (fragment) [WZV04424.1]
GH43 (1): AAEX28_08575 [WZV02744.1]
GH63 (2): AAEX28_03195 [WZV04785.1]; AAEX28_00730 [WZV04312.1]
GH78 (1): AAEX28_00635 [WZV04293.1]
GH84+CBM32 (1): AAEX28_01165 [WZV04396.1]
GH89 (2): AAEX28_08605 [WZV02750.1]; AAEX28_16090 [WZV04162.1]
GH97 (3): AAEX28_07655 [WZV05638.1]; AAEX28_07710 [WZV05649.1]; AAEX28_01355 [WZV04434.1]
GH105 (3): AAEX28_13940 [WZV03749.1]; AAEX28_13935 [WZV03748.1]; AAEX28_14110 [WZV03778.1]
GH109 (1): AAEX28_08195 [WZV02674.1]
GH115 (1): AAEX28_01010 [WZV04366.1]
GH123 (1): AAEX28_08050 [WZV02645.1]
GH136 (1): AAEX28_13155 [WZV03596.1]
GH171 (1): AAEX28_14535 [WZV03862.1]
GH172 (3): AAEX28_14655 [WZV03886.1]; AAEX28_05485 [WZV05227.1]; AAEX28_01785 [WZV04519.1]
GHnc (2): AAEX28_05775 [WZV05282.1]; AAEX28_08830 [WZV02792.1]
GT2 (11): AAEX28_03590 (fragment) [WZV05670.1]; AAEX28_01830 (fragment) [WZV04528.1]; AAEX28_13630 [WZV03690.1]; AAEX28_08970 [WZV02820.1]; AAEX28_02780 [WZV04708.1]; AAEX28_06235 [WZV05372.1]; AAEX28_07825 (fragment) [WZV02602.1]; AAEX28_07875 [WZV02612.1]; AAEX28_07820 [WZV02601.1]; AAEX28_07865 [WZV02610.1]; AAEX28_02235 [WZV04604.1]
GT4 (6): AAEX28_04590 [WZV05057.1]; AAEX28_10520 [WZV03106.1]; AAEX28_09135 [WZV02851.1]; AAEX28_00780 [WZV04321.1]; AAEX28_02705 [WZV04694.1]; AAEX28_10215 [WZV03051.1]
GT5 (1): AAEX28_03390 (GlgA) [WZV04822.1]
GT8 (2): AAEX28_11705 [WZV03326.1]; AAEX28_07870 (fragment) [WZV02611.1]
GT9 (3): AAEX28_12050 (WaaF) [WZV03389.1]; AAEX28_00775 [WZV04320.1]; AAEX28_09785 [WZV02974.1]
GT19 (1): AAEX28_00415 (LpxB) [WZV04249.1]
GT28 (1): AAEX28_13185 [WZV03602.1]
GT30 (1): AAEX28_10395 [WZV03082.1]
GT35 (1): AAEX28_00255 [WZV04218.1]
GT83 (2): AAEX28_00955 [WZV04355.1]; AAEX28_07435 [WZV05601.1]
GT101 (1): AAEX28_02640 (fragment) [WZV04682.1]
GT119 (3): AAEX28_00175 [WZV04203.1]; AAEX28_13180 [WZV03601.1]; AAEX28_04565 (RodA) [WZV05052.1]
GTnc (1): AAEX28_13055 [WZV03577.1]
PL8 (3): AAEX28_04615 [WZV05062.1]; AAEX28_11635 [WZV03315.1]; AAEX28_06495 [WZV05418.1]
PL29 (2): AAEX28_08070 [WZV02649.1]; AAEX28_03910 [WZV04924.1]
PL30 (1): AAEX28_04545 [WZV05048.1]
PL35 (2): AAEX28_06065 [WZV05340.1]; AAEX28_05940 [WZV05315.1]
PLnc (1): AAEX28_11360 [WZV03264.1]
CE9 (2): AAEX28_12775 (NagA) [WZV03523.1]; AAEX28_13550 (NagA) [WZV03675.1]
CE11 (1): AAEX28_02620 (LpxC) (fragment) [WZV04678.1]
CBM32 (1): AAEX28_05135 [WZV05162.1]
CBM38 (1): AAEX28_13435 [WZV03652.1]
CBM48+GH13 (1): AAEX28_09040 (GlgB) [WZV02833.1]
CBM50 (2): AAEX28_10970 [WZV03195.1]; AAEX28_00470 [WZV04260.1]
CBM50+CBM50 (1): AAEX28_09880 [WZV02992.1]
CBM51 (10): AAEX28_10320 [WZV05691.1]; AAEX28_10305 [WZV03068.1]; AAEX28_10315 [WZV03070.1]; AAEX28_10300 [WZV03067.1]; AAEX28_10325 [WZV03071.1]; AAEX28_02725 [WZV04697.1]; AAEX28_01475 [WZV04457.1]; AAEX28_04505 [WZV05671.1]; AAEX28_11390 [WZV03270.1]; AAEX28_10310 [WZV03069.1]

This is Lentisphaerota bacterium WC36G.